# Butanoate metabolism - Tetragenococcus koreensis
KEGG pathway tkr00650
Organism: Tetragenococcus koreensis (Prokaryotes > Bacteria > Bacilli > Tetragenococcus)
Derived from the reference map by orthology, which does not show that the pathway is active here.
Class: Metabolism > Carbohydrate metabolism

[GABA (gamma-Aminobutyrate) shunt (module M00027, partly present)]
Step 1: L-Glutamate => 4-Aminobutanoate. Reaction R00261. No gene is listed for this step.
Step 2: 4-Aminobutanoate <=> Succinate semialdehyde. 4-Aminobutanoate + 2-Oxoglutarate <=> Succinate semialdehyde + L-Glutamate (R01648, EC 2.6.1.19). Catalysed by 4-aminobutyrate aminotransferase: C7K43_10430.
Step 3: Succinate semialdehyde => Succinate. Succinate semialdehyde + NAD+ + H2O <=> Succinate + NADH + H+ (R00713, EC 1.2.1.16). Catalysed by succinate-semialdehyde dehydrogenase / glutarate-semialdehyde dehydrogenase: C7K43_08780. Alternatively: Succinate semialdehyde + NADP+ + H2O <=> Succinate + NADPH + H+ (R00714, EC 1.2.1.16, 1.2.1.79). Catalysed by succinate-semialdehyde dehydrogenase / glutarate-semialdehyde dehydrogenase: C7K43_08780.

[Further reactions]
* Acetoacetyl-CoA + Acetyl-CoA => (S)-3-Hydroxy-3-methylglutaryl-CoA. (S)-3-Hydroxy-3-methylglutaryl-CoA + CoA <=> Acetyl-CoA + H2O + Acetoacetyl-CoA (R01978, EC 2.3.3.10). Catalysed by hydroxymethylglutaryl-CoA synthase: C7K43_01055.
* Pyruvate => Acetyl-CoA. Acetyl-CoA + Formate <=> CoA + Pyruvate (R00212, EC 2.3.1.54). Catalysed by formate C-acetyltransferase: pflB (C7K43_04085).
* (S)-2-Acetolactate => (R)-Acetoin. (S)-2-Acetolactate <=> (R)-Acetoin + CO2 (R02948, EC 4.1.1.5). Catalysed by acetolactate decarboxylase: budA (C7K43_06785).
* Pyruvate => Acetyl-CoA. 2 Reduced ferredoxin + Acetyl-CoA + CO2 + 2 H+ <=> 2 Oxidized ferredoxin + Pyruvate + CoA (R01196, EC 1.2.7.1). Catalysed by pyruvate-ferredoxin/flavodoxin oxidoreductase: nifJ (C7K43_06665).
* Butanal => Butanoyl-CoA. Butanal + CoA + NAD+ <=> Butanoyl-CoA + NADH + H+ (R01172, EC 1.2.1.10). Catalysed by acetaldehyde dehydrogenase / alcohol dehydrogenase: C7K43_12175.
* (R)-3-Hydroxybutanoyl-CoA <=> Crotonoyl-CoA. (R)-3-Hydroxybutanoyl-CoA <=> Crotonoyl-CoA + H2O (R03027, EC 4.2.1.55). Catalysed by 3-hydroxybutyryl-CoA dehydratase: C7K43_03805.
* Glutaconyl-1-CoA => Crotonoyl-CoA. Glutaconyl-1-CoA <=> Crotonoyl-CoA + CO2 (R03028, EC 1.3.8.6, 7.2.4.5). Catalysed by carboxybiotin decarboxylase: C7K43_02330.
